Pathway: Bacterial invasion of epithelial cells - Embiotoca jacksoni (black perch)
KEGG pathway eja05100
Organism: Embiotoca jacksoni (black perch) (Eukaryotes > Animals > Fishes > other Teleostei)
Projected from a reference pathway through KEGG orthologs, so not all of it need apply to this organism.
Class: Human Diseases > Infectious disease: bacterial

Many pathogenic bacteria can invade phagocytic and non-phagocytic cells and colonize them intracellularly, then become disseminated to other cells. Invasive bacteria induce their own uptake by non-phagocytic host cells (e.g. epithelial cells) using two mechanisms referred to as zipper model and trigger model. Listeria, Staphylococcus, Streptococcus, and Yersinia are examples of bacteria that enter using the zipper model. These bacteria express proteins on their surfaces that interact with cellular receptors, initiating signalling cascades that result in close apposition of the cellular membrane around the entering bacteria. Shigella and Salmonella are the examples of bacteria entering cells using the trigger model. These bacteria use type III secretion systems to inject protein effectors that interact with the actin cytoskeleton.

[Interactions and regulation (reference wiring, genes placed by orthology)]
ctnnb1/138214400 [CTNNB1] is linked to ctnna2/ctnna1 and arhgap10 (relation type not given).
arhgap10 activates actb2/actb1/138208273 [ACTB_G1].
cbl/138196094 [CBL] ubiquitinates met.
met phosphorylates gab1/138212014 [GAB1].
gab1/138212014 [GAB1] activates pik3r3b group (pik3r3b, pik3r2, pik3r1, pik3cd, pik3cb, 138194702 [PIK3R1_2_3], 138200542 [PIK3R1_2_3], 138207343 [PIK3R1_2_3], 138192213 [PIK3CA_B_D], 138200407 [PIK3CA_B_D], 138215283 [PIK3CA_B_D]) and crk/crkl/138196114 [CRK].
pik3r3b group activates cdc42l group (cdc42l, cdc42, 138192610 [CDC42], 138209898 [CDC42]).
cdc42l group activates waslb/wasla/138201133 [WASL].
waslb/wasla/138201133 [WASL] activates arpc5b group (arpc5b, arpc4, arpc3, arpc1b, arpc1a, arpc2, 138199915 [ARPC4], 138214225 [ARPC1A_B]).
arpc5b group activates actb2/actb1/138208273 [ACTB_G1].
crk/crkl/138196114 [CRK] activates dock1.
dock1 activates rac1a/138198043 [RAC1].
rac1a/138198043 [RAC1] activates wasf1/wasf2.
wasf1/wasf2 activates arpc5b group.
src/138197295 [SRC] activates cttn/hcls1 and 138194438 [PTK2]/138215111 [PTK2].
cttn/hcls1 activates dnm3a group (dnm3a, dnm1a, dnm2a, 138194698 [DNM1_3], 138207394 [DNM1_3], 138208856 [DNM2]).
138194438 [PTK2]/138215111 [PTK2] activates bcar1.
bcar1 phosphorylates pxnb/138203485 [PXN].
pxnb/138203485 [PXN] activates actb2/actb1/138208273 [ACTB_G1].
fn1b/138201344 [FN1] activates itga5/138210570 [ITGA5]/138204485 [ITGB1].
itga5/138210570 [ITGA5]/138204485 [ITGB1] activates ilk/138205345 [ILK].
ilk/138205345 [ILK] phosphorylates pxnb/138203485 [PXN].
138197421 [ARHGEF26] activates rhogb/rhogd.
rhogb/rhogd activates elmo1/elmo2/elmo3.
elmo1/elmo2/elmo3 activates dock1.
rhoab group (rhoab, rhoca, 138192629 [RHOA], 138192827 [RHOA], 138194126 [RHOA]) activates actb2/actb1/138208273 [ACTB_G1].
138201897 [VCL] activates actb2/actb1/138208273 [ACTB_G1].

[Genes]
138192213: phosphatidylinositol 4,5-bisphosphate 3-kinase catalytic subunit alpha isoform [K00922; EC 2.7.1.153]
pik3cd (138192793): (RefSeq) phosphatidylinositol 4,5-bisphosphate 3-kinase catalytic subunit delta isoform [K00922; EC 2.7.1.153]
pik3cb (138197029): (RefSeq) phosphatidylinositol 4,5-bisphosphate 3-kinase catalytic subunit beta isoform [K00922; EC 2.7.1.153]
138200407: phosphatidylinositol 4,5-bisphosphate 3-kinase catalytic subunit alpha isoform-like [K00922; EC 2.7.1.153]
138215283: phosphatidylinositol 4,5-bisphosphate 3-kinase catalytic subunit alpha isoform-like isoform X1 [K00922; EC 2.7.1.153]
138194698: dynamin-1-like isoform X1 [K01528; EC 3.6.5.5]
dnm3a (138198864): (RefSeq) dynamin 3a isoform X1 [K01528; EC 3.6.5.5]
138207394: dynamin-3-like [K01528; EC 3.6.5.5]
dnm1a (138211697): (RefSeq) dynamin-1a isoform X1 [K01528; EC 3.6.5.5]
ctnnb1 (138194500): catenin beta 1 [K02105]
138214400: catenin beta 1 [K02105]
138194702: phosphoinositide-3-kinase regulatory subunit alpha/beta/delta [K02649]
pik3r3b (138200334): phosphoinositide-3-kinase regulatory subunit alpha/beta/delta [K02649]
138200542: phosphoinositide-3-kinase regulatory subunit alpha/beta/delta [K02649]
pik3r2 (138202775): phosphoinositide-3-kinase regulatory subunit alpha/beta/delta [K02649]
pik3r1 (138204876): phosphoinositide-3-kinase regulatory subunit alpha/beta/delta [K02649]
138207343: phosphoinositide-3-kinase regulatory subunit alpha/beta/delta [K02649]
138198043: Ras-related C3 botulinum toxin substrate 1 [K04392]
rac1a (138202161): Ras-related C3 botulinum toxin substrate 1 [K04392]
138192610: cell division control protein 42 [K04393]
cdc42l (138194062): cell division control protein 42 [K04393]
138209898: cell division control protein 42 [K04393]
cdc42 (138210884): cell division control protein 42 [K04393]
138196114: C-crk adapter molecule crk [K04438]
crk (138196993): C-crk adapter molecule crk [K04438]
crkl (138206343): C-crk adapter molecule crk [K04438]
138192629: Ras homolog gene family, member A [K04513]
138192827: Ras homolog gene family, member A [K04513]
rhoab (138193538): rho-related GTP-binding protein RhoA-B [K04513]
138194126: Ras homolog gene family, member A [K04513]
rhoca (138197458): ras homolog family member Ca [K04513]
clta (138208702): clathrin light chain A [K04644]
cltb (138211593): clathrin light chain B [K04645]
cltcl1 (138191766): clathrin heavy chain [K04646]
cltca (138196706): clathrin heavy chain [K04646]
138197120: clathrin heavy chain [K04646]
138196094: E3 ubiquitin-protein ligase CBL-like [K04707; EC 2.3.2.27]
cbl (138197308): (RefSeq) E3 ubiquitin-protein ligase CBL [K04707; EC 2.3.2.27]
met (138206339): (RefSeq) hepatocyte growth factor receptor [K05099; EC 2.7.10.1]
ctnna2 (138208974): catenin alpha [K05691]
ctnna1 (138211185): catenin alpha [K05691]
actb2 (138198276): actin beta/gamma 1 [K05692]
138208273: actin beta/gamma 1 [K05692]
actb1 (138208716): actin beta/gamma 1 [K05692]
138201897: vinculin [K05700]
src (138193675): (RefSeq) proto-oncogene tyrosine-protein kinase Src isoform X1 [K05704; EC 2.7.10.2]
138197295: proto-oncogene tyrosine-protein kinase Src-like isoform X1 [K05704; EC 2.7.10.2]
138201344: fibronectin 1 [K05717]
fn1b (138212940): fibronectin 1 [K05717]
138204485: integrin beta-1-like isoform X1 [K05719]
138194438: focal adhesion kinase 1-like isoform X1 [K05725; EC 2.7.10.2]
138215111: focal adhesion kinase 1-like isoform X1 [K05725; EC 2.7.10.2]
bcar1 (138205913): breast cancer anti-estrogen resistance 1 [K05726]
wasf2 (138214819): WAS protein family, member 2 [K05748]
wasf1 (138203407): WAS protein family, member 1 [K05753]
arpc5b (138200483): actin related protein 2/3 complex, subunit 5 [K05754]
138199915: actin related protein 2/3 complex, subunit 4 [K05755]
arpc4 (138201157): actin related protein 2/3 complex, subunit 4 [K05755]
arpc3 (138206421): actin related protein 2/3 complex, subunit 3 [K05756]
arpc1b (138208619): actin related protein 2/3 complex, subunit 1A/1B [K05757]
arpc1a (138208620): actin related protein 2/3 complex, subunit 1A/1B [K05757]
138214225: actin related protein 2/3 complex, subunit 1A/1B [K05757]
arpc2 (138207022): actin related protein 2/3 complex, subunit 2 [K05758]
pxnb (138192032): paxillin [K05760]
138203485: paxillin [K05760]
cttn (138192303): cortactin [K06106]
hcls1 (138207553): cortactin [K06106]
ilk (138196370): (RefSeq) integrin-linked protein kinase [K06272; EC 2.7.11.1]
138205345: integrin-linked protein kinase [K06272; EC 2.7.11.1]
cav1 (138206410): caveolin 1 [K06278]
shc1 (138194207): SHC-transforming protein 1 [K06279]
itga5 (138192936): integrin alpha 5 [K06484]
138210570: integrin alpha 5 [K06484]
rhogb (138196049): Ras homolog gene family, member G [K07863]
rhogd (138211372): Ras homolog gene family, member G [K07863]
gab1 (138208630): GRB2-associated-binding protein 1 [K09593]
138212014: GRB2-associated-binding protein 1 [K09593]
elmo1 (138214286): engulfment and cell motility protein 1 [K12366]
cav4b (138193432): caveolin 2 [K12958]
cav4a (138195321): caveolin 2 [K12958]
138199106: caveolin 2 [K12958]
cav2 (138206561): caveolin 2 [K12958]
cav3 (138200922): caveolin 3 [K12959]
dock1 (138204830): dedicator of cytokinesis protein 1 [K13708]
mad2l2 (138193331): mitotic spindle assembly checkpoint protein MAD2B [K13728]
arhgap10 (138209380): Rho GTPase-activating protein 10 [K13736]
cd2ap (138193787): CD2-associated protein [K13738]
138197421: Rho guanine nucleotide exchange factor 26 [K13744]
septin9a (138198072): septin 3/9/12 [K16938]
septin3 (138208648): septin 3/9/12 [K16938]
septin9b (138208987): septin 3/9/12 [K16938]
septin8a (138196197): septin 6/8/11 [K16939]
septin6 (138211121): septin 6/8/11 [K16939]
138211513: septin 6/8/11 [K16939]
138191689: septin 2 [K16942]
septin2 (138192235): septin 2 [K16942]
shc2 (138198758): SHC-transforming protein 2 [K17447]
shc3 (138211282): SHC-transforming protein 3 [K17448]
138212790: SHC-transforming protein 4 [K17449]
elmo2 (138202554): engulfment and cell motility protein 2 [K18985]
elmo3 (138205853): engulfment and cell motility protein 3 [K19241]
dnm2a (138197905): (RefSeq) dynamin-2 isoform X1 [K23484; EC 3.6.5.5]
138208856: dynamin-2-like isoform X1 [K23484; EC 3.6.5.5]
138201133: neural Wiskott-Aldrich syndrome protein [K23612]
waslb (138202602): neural Wiskott-Aldrich syndrome protein [K23612]
wasla (138206014): neural Wiskott-Aldrich syndrome protein [K23612]
